Coenzyme metabolism > tetrahydrofolate metabolism > tetrahydrofolate (THF) interconversions > 10-formyl-THF synthetase
Saccharum spontaneum, MapMan bin assignment (PLAZA 5.0)

Identifier: 7.5.7.1
Parent bin: Coenzyme metabolism > tetrahydrofolate metabolism > tetrahydrofolate (THF) interconversions

Genes assigned to this bin (3):
- Sspon.02G0037480-1B
- Sspon.02G0037480-2C
- Sspon.02G0037480-3D
